Glycogen metabolism in Nesospiza acunhae

Class: Glycan biosynthesis. Proteins placed by automatic annotation (unreviewed entries).

Other members. Genes: Phkb (NESACU_R11305, A0A7K7RVN9), Phka2_1 (NESACU_R16641, A0A7K7RY71), Phka2_0 (NESACU_R00677, A0A7K7S0Y9)
